# SARG
Organism: Homo sapiens
Evidence: text mining, prediction, high-throughput screens or automatic expansion of pathway diagrams; not curated as such by hand
Identifier: Q9BW04
Protein name: Specifically androgen-regulated gene protein

Text-mined or predicted regulation:
Transcription factors without a cited paper, each regulates transcription of SARG: BATF, BCL11A, CHD2, E2F6, EBF1, EGR1, EP300, IRF4, NFKB1, PAX5, POU2F2, SMC3, SP1, SPI1, SRF, TCF12, ZEB1 [ENCODE-distal]; CEBPA, EPAS1, FOS, GATA3, STAT1, TFAP2C [PAZAR, DoRothEA confidence D]; FOXA1, HNF4A [ARACNe-GTEx, PAZAR, DoRothEA confidence D]; GATA2 [ENCODE-proximal]; TAL1 [ENCODE-proximal, PAZAR, DoRothEA confidence D]